# Steroid biosynthesis - Scylla paramamosain (green mud crab)
KEGG pathway sprm00100
Organism: Scylla paramamosain (green mud crab) (Eukaryotes > Animals > other Arthropods > Crustaceans)
The steps and any description are KEGG's general ones. This genome's genes are matched to them by orthology.
Only part of this genome's gene assignments is listed here.
Class: Metabolism > Lipid metabolism

## Reactions
- Delta7-Avenasterol => 5-Dehydroavenasterol. Delta7-Avenasterol + 2 Ferrocytochrome b5 + Oxygen + 2 H+ <=> 5-Dehydroavenasterol + 2 Ferricytochrome b5 + 2 H2O (R07486, EC 1.14.19.20). Catalysed by Delta7-sterol 5-desaturase: 135116457.
- Episterol => 5-Dehydroepisterol. Episterol + 2 Ferrocytochrome b5 + Oxygen + 2 H+ <=> 5-Dehydroepisterol + 2 Ferricytochrome b5 + 2 H2O (R07491, EC 1.14.19.20). Catalysed by Delta7-sterol 5-desaturase: 135116457.
- 4,4-Dimethyl-5alpha-cholesta-8,14,24-trien-3beta-ol => 14-Demethyllanosterol. 14-Demethyllanosterol + NADP+ <=> 4,4-Dimethyl-5alpha-cholesta-8,14,24-trien-3beta-ol + NADPH + H+ (R05639, EC 1.3.1.70). Catalysed by Delta14-sterol reductase (lamin-B receptor): 135115550.
- Lathosterol => 7-Dehydrocholesterol. Lathosterol + 2 Ferrocytochrome b5 + Oxygen + 2 H+ <=> 7-Dehydrocholesterol + 2 Ferricytochrome b5 + 2 H2O (R07215, EC 1.14.19.20). Catalysed by Delta7-sterol 5-desaturase: 135116457.
- Episterol => 5,7,24(28)-Ergostatrienol. Episterol + 2 Ferrocytochrome b5 + Oxygen + 2 H+ <=> 5,7,24(28)-Ergostatrienol + 2 Ferricytochrome b5 + 2 H2O (R07505). Catalysed by Delta7-sterol 5-desaturase: 135116457.
